# Mycolic acid biosynthesis - Croceibacter atlanticus
KEGG pathway cat00074
Organism: Croceibacter atlanticus (Prokaryotes > Bacteria > Bacteroidota > Croceibacter)
Derived from the reference map by orthology, which does not show that the pathway is active here.
Class: Metabolism > Lipid metabolism

Reactions
- Malonyl-CoA + Acyl-carrier protein => Malonyl-[acyl-carrier protein]. Malonyl-CoA + Acyl-carrier protein <=> CoA + Malonyl-[acyl-carrier protein] (R01626, EC 2.3.1.39). Catalysed by [acyl-carrier-protein] S-malonyltransferase: CA2559_13358.

Other genes on the map
- CA2559_03150: acyl carrier protein [K02078]
- CA2559_03870: acyl-carrier protein-like protein [K02078]
- CA2559_03900: acyl carrier protein [K02078]
- CA2559_10888: acyl carrier protein [K02078]
- CA2559_03705: DesA1 [K03921; EC 1.14.19.2, 1.14.19.11, 1.14.19.26]
